# Glycolysis / Gluconeogenesis - Methylibium petroleiphilum
KEGG pathway mpt00010
Organism: Methylibium petroleiphilum (Prokaryotes > Bacteria > Betaproteobacteria > Methylibium)
Genes are placed on KEGG's reference pathway by orthology. The organism may not use every step.
Class: Metabolism > Carbohydrate metabolism

Glycolysis is the process of converting glucose into pyruvate and generating small amounts of ATP (energy) and NADH (reducing power). It is a central pathway that produces important precursor metabolites: six-carbon compounds of glucose-6P and fructose-6P and three-carbon compounds of glycerone-P, glyceraldehyde-3P, glycerate-3P, phosphoenolpyruvate, and pyruvate. Acetyl-CoA, another important precursor metabolite, is produced by oxidative decarboxylation of pyruvate. When the enzyme genes of this pathway are examined in completely sequenced genomes, the reaction steps of three-carbon compounds from glycerone-P to pyruvate form a conserved core module, which is found in almost all organisms and which sometimes contains operon structures in bacterial genomes. Gluconeogenesis is a synthesis pathway of glucose from noncarbohydrate precursors. It is essentially a reversal of glycolysis with minor variations of alternative paths.

Gluconeogenesis, oxaloacetate => fructose-6P (module M00003, complete in this genome):
1. Oxaloacetate => Phosphoenolpyruvate. GTP + Oxaloacetate <=> GDP + Phosphoenolpyruvate + CO2 (R00431, EC 4.1.1.32). Catalysed by phosphoenolpyruvate carboxykinase (GTP): Mpe_A3705. Alternatively: ITP + Oxaloacetate <=> IDP + Phosphoenolpyruvate + CO2 (R00726, EC 4.1.1.32). Catalysed by phosphoenolpyruvate carboxykinase (GTP): Mpe_A3705.
2. Phosphoenolpyruvate <=> 2-Phospho-D-glycerate. 2-Phospho-D-glycerate <=> Phosphoenolpyruvate + H2O (R00658, EC 4.2.1.11). Catalysed by enolase 1/2/3: Mpe_A2847.
3. 2-Phospho-D-glycerate <=> 3-Phospho-D-glycerate (R01518, EC 5.4.2.11). Catalysed by 2,3-bisphosphoglycerate-dependent phosphoglycerate mutase: Mpe_A0713; 2,3-bisphosphoglycerate-dependent phosphoglycerate mutase: Mpe_A0330.
4. 3-Phospho-D-glycerate <=> 3-Phospho-D-glyceroyl phosphate. ATP + 3-Phospho-D-glycerate <=> ADP + 3-Phospho-D-glyceroyl phosphate (R01512, EC 2.7.2.3). Catalysed by phosphoglycerate kinase: pgk (Mpe_A0289), cbbK (Mpe_A2792).
5. 3-Phospho-D-glyceroyl phosphate <=> D-Glyceraldehyde 3-phosphate. D-Glyceraldehyde 3-phosphate + Orthophosphate + NAD+ <=> 3-Phospho-D-glyceroyl phosphate + NADH + H+ (R01061, EC 1.2.1.12). Catalysed by glyceraldehyde 3-phosphate dehydrogenase (phosphorylating): gapA (Mpe_A0260), cbbG (Mpe_A2791).
6. D-Glyceraldehyde 3-phosphate <=> Glycerone phosphate (R01015, EC 5.3.1.1). Catalysed by triosephosphate isomerase (TIM): tpiA (Mpe_A1401).
7. Glycerone phosphate + D-Glyceraldehyde 3-phosphate <=> D-Fructose 1,6-bisphosphate. D-Fructose 1,6-bisphosphate <=> Glycerone phosphate + D-Glyceraldehyde 3-phosphate (R01068, EC 4.1.2.13). Catalysed by fructose-bisphosphate aldolase, class II: cbbA (Mpe_A0291), cbbA (Mpe_A2793).
8. D-Fructose 1,6-bisphosphate => D-Fructose 6-phosphate. D-Fructose 1,6-bisphosphate + H2O <=> D-Fructose 6-phosphate + Orthophosphate (R00762, EC 3.1.3.11). Catalysed by fructose-1,6-bisphosphatase I / sedoheptulose-1,7-bisphosphatase: cbbF (Mpe_A2788); fructose-1,6-bisphosphatase I: cbbF (Mpe_A2775), cbbF (Mpe_A1481).

Pyruvate oxidation, pyruvate => acetyl-CoA (module M00307, complete in this genome):
1. Pyruvate + Thiamin diphosphate => 2-(alpha-Hydroxyethyl)thiamine diphosphate. Pyruvate + Thiamin diphosphate <=> 2-(alpha-Hydroxyethyl)thiamine diphosphate + CO2 (R00014, EC 1.2.4.1). Catalysed by pyruvate dehydrogenase E1 component: Mpe_A2128, Mpe_A0874.
2. 2-(alpha-Hydroxyethyl)thiamine diphosphate + Enzyme N6-(lipoyl)lysine <=> [Dihydrolipoyllysine-residue acetyltransferase] S-acetyldihydrolipoyllysine + Thiamin diphosphate (R03270, EC 1.2.4.1). Catalysed by pyruvate dehydrogenase E1 component: Mpe_A2128, Mpe_A0874.
3. [Dihydrolipoyllysine-residue acetyltransferase] S-acetyldihydrolipoyllysine <=> Acetyl-CoA + Enzyme N6-(dihydrolipoyl)lysine. Acetyl-CoA + Enzyme N6-(dihydrolipoyl)lysine <=> CoA + [Dihydrolipoyllysine-residue acetyltransferase] S-acetyldihydrolipoyllysine (R02569, EC 2.3.1.12). Catalysed by pyruvate dehydrogenase E2 component (dihydrolipoyllysine-residue acetyltransferase): Mpe_A1600, Mpe_A2127.
  Alternative to steps 1-3: Pyruvate => Acetyl-CoA. Pyruvate + CoA + NAD+ <=> Acetyl-CoA + CO2 + NADH + H+ (R00209, EC 1.2.1.104). Catalysed by pyruvate dehydrogenase E1 component: Mpe_A2128, Mpe_A0874; dihydrolipoyl dehydrogenase: Mpe_A2010, Mpe_A2524, Mpe_A2126; pyruvate dehydrogenase E2 component (dihydrolipoyllysine-residue acetyltransferase): Mpe_A1600, Mpe_A2127.
4. Enzyme N6-(dihydrolipoyl)lysine <=> Enzyme N6-(lipoyl)lysine. Enzyme N6-(dihydrolipoyl)lysine + NAD+ <=> Enzyme N6-(lipoyl)lysine + NADH + H+ (R07618, EC 1.8.1.4). Catalysed by dihydrolipoyl dehydrogenase: Mpe_A2010, Mpe_A2524, Mpe_A2126.

Glycolysis (Embden-Meyerhof pathway), glucose => pyruvate (module M00001, partly present):
1. alpha-D-Glucose => alpha-D-Glucose 6-phosphate. Reaction R01786 or R02189 or R09085. No gene is listed for this step.
2. alpha-D-Glucose 6-phosphate <=> D-Fructose 6-phosphate (R13199, EC 5.3.1.9). Catalysed by glucose-6-phosphate isomerase: Mpe_A3094.
3. D-Fructose 6-phosphate => D-Fructose 1,6-bisphosphate. ATP + D-Fructose 6-phosphate <=> ADP + D-Fructose 1,6-bisphosphate (R00756, EC 2.7.1.11). Catalysed by ATP-dependent phosphofructokinase / diphosphate-dependent phosphofructokinase: Mpe_A2776.
4. D-Fructose 1,6-bisphosphate <=> Glycerone phosphate + D-Glyceraldehyde 3-phosphate. Reaction R01068 (cbbA), as in step 7 of module M00003.
5. Glycerone phosphate <=> D-Glyceraldehyde 3-phosphate. Reaction R01015 (tpiA), as in step 6 of module M00003.
6. D-Glyceraldehyde 3-phosphate <=> 3-Phospho-D-glyceroyl phosphate. Reaction R01061 (gapA, cbbG), as in step 5 of module M00003.
7. 3-Phospho-D-glyceroyl phosphate <=> 3-Phospho-D-glycerate. Reaction R01512 (pgk, cbbK), as in step 4 of module M00003.
8. 3-Phospho-D-glycerate <=> 2-Phospho-D-glycerate. Reaction R01518 (Mpe_A0713, Mpe_A0330), as in step 3 of module M00003.
9. 2-Phospho-D-glycerate <=> Phosphoenolpyruvate. Reaction R00658 (Mpe_A2847), as in step 2 of module M00003.
10. Phosphoenolpyruvate => Pyruvate. ATP + Pyruvate <=> ADP + Phosphoenolpyruvate (R00200, EC 2.7.1.40). Catalysed by pyruvate kinase: pykF (Mpe_A0290).

Further reactions:
  alpha-D-Glucose 6-phosphate <=> beta-D-Glucose 6-phosphate (R02739, EC 5.1.3.15, 5.3.1.9). Catalysed by glucose-6-phosphate 1-epimerase: Mpe_A3194; glucose-6-phosphate isomerase: Mpe_A3094.
  alpha-D-Glucose 6-phosphate <=> beta-D-Fructose 6-phosphate (R02740, EC 5.3.1.9). Catalysed by glucose-6-phosphate isomerase: Mpe_A3094.
  D-Fructose 6-phosphate <=> D-Fructose 1,6-bisphosphate. Diphosphate + D-Fructose 6-phosphate <=> Orthophosphate + D-Fructose 1,6-bisphosphate (R00764, EC 2.7.1.90). Catalysed by ATP-dependent phosphofructokinase / diphosphate-dependent phosphofructokinase: Mpe_A2776.
  Pyruvate <=> Phosphoenolpyruvate. ATP + Pyruvate + H2O <=> AMP + Phosphoenolpyruvate + Orthophosphate (R00199, EC 2.7.9.2). Catalysed by pyruvate, water dikinase: Mpe_A1521.
  Pyruvate <=> Phosphoenolpyruvate. ATP + Pyruvate + Orthophosphate <=> AMP + Phosphoenolpyruvate + Diphosphate (R00206, EC 2.7.9.1). Catalysed by pyruvate, orthophosphate dikinase: Mpe_B0560, Mpe_B0506.
  Acetate => Acetyl-CoA. ATP + Acetate + CoA <=> AMP + Diphosphate + Acetyl-CoA (R00235, EC 6.2.1.1). Catalysed by acetyl-CoA synthetase: Mpe_A1385, Mpe_A0343.
  Acetaldehyde <=> Acetate. Acetaldehyde + NAD+ + H2O <=> Acetate + NADH + H+ (R00710, EC 1.2.1.3). Catalysed by aldehyde dehydrogenase (NAD+): Mpe_A2577.
  Acetaldehyde <=> Acetate. Acetaldehyde + NADP+ + H2O <=> Acetate + NADPH + H+ (R00711, EC 1.2.1.-). Catalysed by aldehyde dehydrogenase: Mpe_A0599.
  Ethanol <=> Acetaldehyde. Ethanol + 2 Ferricytochrome c <=> 2 Ferrocytochrome c + Acetaldehyde + 2 H+ (R05198, EC 1.1.2.8). Catalysed by alcohol dehydrogenase (cytochrome c): Mpe_A0473, Mpe_A1595, Mpe_A0363, Mpe_A0341, Mpe_A1591.

Modules complete in this genome:
  Glycolysis, core module involving three-carbon compounds (M00002)
  Gluconeogenesis, oxaloacetate => fructose-6P (M00003)
  Pyruvate oxidation, pyruvate => acetyl-CoA (M00307)
